Organism: Chara braunii
Source: MapMan bin assignment (PLAZA 5.0)

S-adenosyl methionine decarboxylase (1):
CBR_g72657

MapMan bin: Polyamine metabolism > spermidine biosynthesis
Identifier: 8.2
Parent bin: Polyamine metabolism
Child terms with annotated genes: Polyamine metabolism > spermidine biosynthesis > S-adenosyl methionine decarboxylase (1)
